A KEGG organism pathway
Organism: Pedobacter cryoconitis (Prokaryotes > Bacteria > Bacteroidota > Pedobacter)
Derived from the reference map by orthology, which does not show that the pathway is active here.

Genes:
- AY601_4200: Transcription-repair-coupling factor [K03723; EC 5.6.2.4]
- AY601_1479: Excinuclease ABC subunit
- AY601_3687: Excinuclease ABC subunit
- AY601_4846: Excinuclease ABC subunit
- AY601_4495: Excinuclease ABC subunit
- AY601_3798: Excinuclease ABC subunit

This pathway is Nucleotide excision repair - Pedobacter cryoconitis.
KEGG pathway pcm03420
Class: Genetic Information Processing > Replication and repair
